Base excision repair - Burkholderia seminalis
KEGG pathway bsem03410
Organism: Burkholderia seminalis (Prokaryotes > Bacteria > Betaproteobacteria > Burkholderia)
Derived from the reference map by orthology, which does not show that the pathway is active here.
Class: Genetic Information Processing > Replication and repair

Base excision repair (BER) is the predominant DNA damage repair pathway for the processing of small base lesions, derived from oxidation and alkylation damages. BER is normally defined as DNA repair initiated by lesion-specific DNA glycosylases and completed by either of the two sub-pathways: short-patch BER where only one nucleotide is replaced and long-patch BER where 2-13 nucleotides are replaced. Each sub-pathway of BER relies on the formation of protein complexes that assemble at the site of the DNA lesion and facilitate repair in a coordinated fashion. This process of complex formation appears to provide an increase in specificity and efficiency to the BER pathway, thereby facilitating the maintenance of genome integrity by preventing the accumulation of highly toxic repair intermediates.

## Genes
  WJ12_11785: endonuclease III [K10773; EC 3.2.2.-, 4.2.99.18]
  WJ12_02265: uracil-DNA glycosylase [K03648; EC 3.2.2.27]
  WJ12_14050: A/G-specific adenine glycosylase [K03575; EC 3.2.2.31]
  WJ12_13885: 3-methyladenine DNA glycosylase [K03652; EC 3.2.2.21]
  WJ12_14055: formamidopyrimidine-DNA glycosylase [K10563; EC 3.2.2.23, 4.2.99.18]
  WJ12_10480: DNA-3-methyladenine glycosylase [K01247; EC 3.2.2.21]
  WJ12_15810: 3-methyladenine DNA glycosylase 2 [K01247; EC 3.2.2.21]
  WJ12_22415: adenosine deaminase [K13529; EC 3.2.2.21]
  WJ12_00880: DNA-3-methyladenine glycosidase [K01246; EC 3.2.2.20]
  WJ12_13890: DNA glycosylase [K03649; EC 3.2.2.28]
  WJ12_17025: hydroxyacid dehydrogenase [K21929; EC 3.2.2.27]
  WJ12_10250: DNA polymerase [K21929; EC 3.2.2.27]
  WJ12_10810: exodeoxyribonuclease III [K01142; EC 3.1.11.2]
  WJ12_15555: exodeoxyribonuclease III [K01142; EC 3.1.11.2]
  WJ12_24725: DNA polymerase I [K02335; EC 2.7.7.7]
  WJ12_10670: single-stranded-DNA-specific exonuclease RecJ [K07462; EC 3.1.-.-]
  ligA (WJ12_10160): aromatic ring-opening dioxygenase LigA [K01972; EC 6.5.1.2]
